Organism: Wylensekiella montiformis. Proteins placed by automatic annotation (unreviewed entries).

Sub-pathway: N(1)-(5-phospho-D-ribosyl)glycinamide from 5-phospho-alpha-D-ribose 1-diphosphate
Step 1 of 2: amidophosphoribosyltransferase (EC 2.4.2.14). Genes: purF (FYJ78_01630, A0A6I2UNW9)
  5-phospho-beta-D-ribosylamine + L-glutamate + diphosphate = 5-phospho-alpha-D-ribose 1-diphosphate + L-glutamine + H2O [RHEA:14905]
Step 2 of 2: phosphoribosylamine--glycine ligase (EC 6.3.4.13). Genes: purD (FYJ78_01610, A0A6I2UV23)
  5-phospho-beta-D-ribosylamine + glycine + ATP = N(1)-(5-phospho-beta-D-ribosyl)glycinamide + ADP + phosphate + H(+) [RHEA:17453]

Sub-pathway: N(2)-formyl-N(1)-(5-phospho-D-ribosyl)glycinamide from N(1)-(5-phospho-D-ribosyl)glycinamide (10-formyl THF route)
Step 1 of 1: phosphoribosylglycinamide formyltransferase 1 (EC 2.1.2.2). Genes: purN (FYJ78_01620, A0A6I2UX91)
  N(1)-(5-phospho-beta-D-ribosyl)glycinamide + (6R)-10-formyltetrahydrofolate = N(2)-formyl-N(1)-(5-phospho-beta-D-ribosyl)glycinamide + (6S)-5,6,7,8-tetrahydrofolate + H(+) [RHEA:15053]

Sub-pathway: 5-amino-1-(5-phospho-D-ribosyl)imidazole from N(2)-formyl-N(1)-(5-phospho-D-ribosyl)glycinamide
Step 2 of 2: phosphoribosylformylglycinamidine cyclo-ligase (EC 6.3.3.1). Genes: purM (FYJ78_01625, A0A6I2URP8)
  2-formamido-N(1)-(5-O-phospho-beta-D-ribosyl)acetamidine + ATP = 5-amino-1-(5-phospho-beta-D-ribosyl)imidazole + ADP + phosphate + H(+) [RHEA:23032]

Sub-pathway: 5-amino-1-(5-phospho-D-ribosyl)imidazole-4-carboxylate from 5-amino-1-(5-phospho-D-ribosyl)imidazole (N5-CAIR route)
Step 2 of 2: 5-(carboxyamino)imidazole ribonucleotide mutase (EC 5.4.99.18). Genes: purE (FYJ78_01635, A0A6I2UUF6)
  5-carboxyamino-1-(5-phospho-D-ribosyl)imidazole + H(+) = 5-amino-1-(5-phospho-D-ribosyl)imidazole-4-carboxylate [RHEA:13193]

Sub-pathway: 5-amino-1-(5-phospho-D-ribosyl)imidazole-4-carboxamide from 5-amino-1-(5-phospho-D-ribosyl)imidazole-4-carboxylate
Step 1 of 2: phosphoribosylaminoimidazolesuccinocarboxamide synthase (EC 6.3.2.6). Genes: purC (FYJ78_01640, A0A6I2UUX6)
  5-amino-1-(5-phospho-D-ribosyl)imidazole-4-carboxylate + L-aspartate + ATP = (2S)-2-[5-amino-1-(5-phospho-beta-D-ribosyl)imidazole-4-carboxamido]succinate + ADP + phosphate + 2 H(+) [RHEA:22628]
Step 2 of 2: adenylosuccinate lyase (EC 4.3.2.2). Genes: FYJ78_04785 (A0A6I2UWS1)
  (2S)-2-[5-amino-1-(5-phospho-beta-D-ribosyl)imidazole-4-carboxamido]succinate = 5-amino-1-(5-phospho-beta-D-ribosyl)imidazole-4-carboxamide + fumarate [RHEA:23920]
  N(6)-(1,2-dicarboxyethyl)-AMP = fumarate + AMP [RHEA:16853]

Pathway: IMP biosynthesis via de novo pathway (purine metabolism) in Wylensekiella montiformis.
